EMBL GEMs Mycoplasma cricetuli ATCC 35279: Cysteine Metabolism
Organism: Mycoplasma cricetuli ATCC 35279
3 reactions and 2 genes.
The model file names no subsystems; reactions are grouped by the subsystem or pathway that their identifiers have in BiGG, VMH, KEGG or MetaCyc, so a group may be only a fragment of its pathway.

1. Alanyl aminopeptidase (cys-gly) (AMPTASECG), EC 3.4.13.18
   Cys-Gly + H2O -> L-Cysteine + Glycine  (cytosol)
   Genes: WP_025755164.1

2. Cysteine desulfurase (CYSDSF)
   L-Cysteine -> L-Alanine + Sulfur  (cytosol)

3. Sulfate adenyltransferase (SADT2), EC 2.7.7.4
   ATP + GTP + H2O + Sulfate -> Adenosine 5'-phosphosulfate + GDP + Phosphate + Diphosphate  (cytosol)
   Genes: WP_025755090.1

Genes: WP_025755164.1, WP_025755090.1